# Nutrient uptake > phosphorus assimilation > phosphate signalling > regulatory protein (SPX)

Organism: Schrenkiella parvula
Source: MapMan bin assignment (PLAZA 5.0)

Genes assigned to this bin (4):
Sp4g09230, Sp6g28730, Sp4g27190, Sp6g24260

Identifier: 25.3.1.2
Parent bin: Nutrient uptake > phosphorus assimilation > phosphate signalling
